Phospholipid metabolism in Sander lucioperca

Class: Lipid metabolism. Proteins placed by automatic annotation (unreviewed entries).

Member: phosphatidate phosphatase (EC 3.1.3.4); diacylglycerol diphosphate phosphatase (EC 3.6.1.75); 2-lysophosphatidate phosphatase (EC 3.1.3.106). Genes: LOC116054199 (A0A8D0AG12)
  a 1,2-diacyl-sn-glycero-3-phosphate + H2O = a 1,2-diacyl-sn-glycerol + phosphate [RHEA:27429]
  1,2-dihexadecanoyl-sn-glycero-3-phosphate + H2O = 1,2-dihexadecanoyl-sn-glycerol + phosphate [RHEA:43236]
  N-(9Z-octadecenoyl)-ethanolamine phosphate + H2O = N-(9Z-octadecenoyl) ethanolamine + phosphate [RHEA:62160]
  (9Z)-octadecenoyl-sn-glycero-3-phosphate + H2O = (9Z-octadecenoyl)-glycerol + phosphate [RHEA:50884]
  1,2-di-(9Z-octadecenoyl)-sn-glycero-3-phosphate + H2O = 1,2-di-(9Z-octadecenoyl)-sn-glycerol + phosphate [RHEA:43244]
  an N-acylsphing-4-enine 1-phosphate + H2O = an N-acylsphing-4-enine + phosphate [RHEA:33743]
  N-(octanoyl)-sphing-4-enine-1-phosphate + H2O = N-octanoylsphing-4-enine + phosphate [RHEA:62040]
  sphing-4-enine 1-phosphate + H2O = sphing-4-enine + phosphate [RHEA:27518]
  a monoacyl-sn-glycero-3-phosphate + H2O = a monoacylglycerol + phosphate [RHEA:46736]
  a 1,2-diacyl-sn-glycerol 3-diphosphate + H2O = a 1,2-diacyl-sn-glycero-3-phosphate + phosphate + H(+) [RHEA:27449]
  1-(9Z-octadecenoyl)-sn-glycero-3-phosphate + H2O = 1-(9Z-octadecenoyl)-sn-glycerol + phosphate [RHEA:39835]
  1-hexadecanoyl-2-(9Z-octadecenoyl)-sn-glycero-3-phosphate + H2O = 1-hexadecanoyl-2-(9Z-octadecenoyl)-sn-glycerol + phosphate [RHEA:41255]
  a 1-acyl-sn-glycero-3-phosphate + H2O = a 1-acyl-sn-glycerol + phosphate [RHEA:33155]
Member: phosphatidate phosphatase (EC 3.1.3.4); diacylglycerol diphosphate phosphatase (EC 3.6.1.75); 2-lysophosphatidate phosphatase (EC 3.1.3.106). Genes: plpp1a (A0A8C9ZAN5)
  a 1,2-diacyl-sn-glycero-3-phosphate + H2O = a 1,2-diacyl-sn-glycerol + phosphate [RHEA:27429]
  N-(octanoyl)-sphing-4-enine-1-phosphate + H2O = N-octanoylsphing-4-enine + phosphate [RHEA:62040]
  sphing-4-enine 1-phosphate + H2O = sphing-4-enine + phosphate [RHEA:27518]
  N-(9Z-octadecenoyl)-ethanolamine phosphate + H2O = N-(9Z-octadecenoyl) ethanolamine + phosphate [RHEA:62160]
  1,2-di-(9Z-octadecenoyl)-sn-glycero-3-phosphate + H2O = 1,2-di-(9Z-octadecenoyl)-sn-glycerol + phosphate [RHEA:43244]
  1,2-dihexadecanoyl-sn-glycero-3-phosphate + H2O = 1,2-dihexadecanoyl-sn-glycerol + phosphate [RHEA:43236]
  a monoacyl-sn-glycero-3-phosphate + H2O = a monoacylglycerol + phosphate [RHEA:46736]
  (9Z)-octadecenoyl-sn-glycero-3-phosphate + H2O = (9Z-octadecenoyl)-glycerol + phosphate [RHEA:50884]
  an N-acylsphing-4-enine 1-phosphate + H2O = an N-acylsphing-4-enine + phosphate [RHEA:33743]
  1-(9Z-octadecenoyl)-sn-glycero-3-phosphate + H2O = 1-(9Z-octadecenoyl)-sn-glycerol + phosphate [RHEA:39835]
  a 1,2-diacyl-sn-glycerol 3-diphosphate + H2O = a 1,2-diacyl-sn-glycero-3-phosphate + phosphate + H(+) [RHEA:27449]
  a 1-acyl-sn-glycero-3-phosphate + H2O = a 1-acyl-sn-glycerol + phosphate [RHEA:33155]
  1-hexadecanoyl-2-(9Z-octadecenoyl)-sn-glycero-3-phosphate + H2O = 1-hexadecanoyl-2-(9Z-octadecenoyl)-sn-glycerol + phosphate [RHEA:41255]
Member: phosphatidate phosphatase (EC 3.1.3.4); diacylglycerol diphosphate phosphatase (EC 3.6.1.75); 2-lysophosphatidate phosphatase (EC 3.1.3.106). Genes: plpp1a (A0A8C9Z363)
  a 1,2-diacyl-sn-glycero-3-phosphate + H2O = a 1,2-diacyl-sn-glycerol + phosphate [RHEA:27429]
  N-(octanoyl)-sphing-4-enine-1-phosphate + H2O = N-octanoylsphing-4-enine + phosphate [RHEA:62040]
  (9Z)-octadecenoyl-sn-glycero-3-phosphate + H2O = (9Z-octadecenoyl)-glycerol + phosphate [RHEA:50884]
  1,2-dihexadecanoyl-sn-glycero-3-phosphate + H2O = 1,2-dihexadecanoyl-sn-glycerol + phosphate [RHEA:43236]
  1,2-di-(9Z-octadecenoyl)-sn-glycero-3-phosphate + H2O = 1,2-di-(9Z-octadecenoyl)-sn-glycerol + phosphate [RHEA:43244]
  an N-acylsphing-4-enine 1-phosphate + H2O = an N-acylsphing-4-enine + phosphate [RHEA:33743]
  a monoacyl-sn-glycero-3-phosphate + H2O = a monoacylglycerol + phosphate [RHEA:46736]
  sphing-4-enine 1-phosphate + H2O = sphing-4-enine + phosphate [RHEA:27518]
  N-(9Z-octadecenoyl)-ethanolamine phosphate + H2O = N-(9Z-octadecenoyl) ethanolamine + phosphate [RHEA:62160]
  a 1,2-diacyl-sn-glycerol 3-diphosphate + H2O = a 1,2-diacyl-sn-glycero-3-phosphate + phosphate + H(+) [RHEA:27449]
  1-(9Z-octadecenoyl)-sn-glycero-3-phosphate + H2O = 1-(9Z-octadecenoyl)-sn-glycerol + phosphate [RHEA:39835]
  a 1-acyl-sn-glycero-3-phosphate + H2O = a 1-acyl-sn-glycerol + phosphate [RHEA:33155]
  1-hexadecanoyl-2-(9Z-octadecenoyl)-sn-glycero-3-phosphate + H2O = 1-hexadecanoyl-2-(9Z-octadecenoyl)-sn-glycerol + phosphate [RHEA:41255]
Other members. Genes: lpcat4 (A0A8C9WPQ2), lpcat2 (A0A8D0A3C9), plpp4 (A0A8D0AH36), plpp5 (A0A8D0D3E9), lpcat1 (A0A8D0DCS5)
